Cofactor and Prosthetic Group Biosynthesis in Actinokineospora enzanensis DSM 44649
Subsystem of EMBL GEMs Actinokineospora enzanensis DSM 44649, a genome-scale metabolic model of Actinokineospora enzanensis DSM 44649. It holds 122 reactions and 124 genes.
The model file names no subsystems; reactions are grouped by the subsystem or pathway that their identifiers have in BiGG, VMH, KEGG or MetaCyc, so a group may be only a fragment of its pathway.

reaction | equation | compartment | EC | gene rule | PMID
4-aminobenzoate synthase | 4-amino-4-deoxychorismate → 4-Aminobenzoate + H+ + Pyruvate | cytosol | 4.1.3.38 | WP_018686201.1 or WP_018686784.1 | -
Dihydropteroate synthase | 4-Aminobenzoate + 6-hydroxymethyl-dihydropterin pyrophosphate → Dihydropteroate + Diphosphate | cytosol | 2.5.1.15 | WP_018683837.1 or WP_033400835.1 | -
Dihydrofolate synthase | ATP + Dihydropteroate + L-Glutamate → ADP + 7,8-Dihydrofolate + H+ + Phosphate | cytosol | 6.3.2.17 | WP_018685194.1 | -
Dihydrofolate reductase | 7,8-Dihydrofolate + H+ + NADPH ⇌ NADP+ + 5,6,7,8-Tetrahydrofolate | cytosol | 1.5.1.3 | - | -
1-deoxy-D-xylulose 5-phosphate synthase | Glyceraldehyde 3-phosphate + H+ + Pyruvate → CO2 + 1-deoxy-D-xylulose 5-phosphate | cytosol | 2.2.1.7 | WP_018684662.1 | -
1-deoxy-D-xylulose reductoisomerase | 1-deoxy-D-xylulose 5-phosphate + H+ + NADPH → 2-C-methyl-D-erythritol 4-phosphate + NADP+ | cytosol | 1.1.1.267 | WP_018682007.1 | -
2-C-methyl-D-erythritol 4-phosphate cytidylyltransferase | 2-C-methyl-D-erythritol 4-phosphate + CTP + H+ → 4-(cytidine 5'-diphospho)-2-C-methyl-D-erythritol + Diphosphate | cytosol | 2.7.7.60 | WP_051114806.1 | -
4-(cytidine 5'-diphospho)-2-C-methyl-D-erythritol kinase | 4-(cytidine 5'-diphospho)-2-C-methyl-D-erythritol + ATP → 2-phospho-4-(cytidine 5'-diphospho)-2-C-methyl-D-erythritol + ADP + H+ | cytosol | 2.7.1.148 | WP_026316367.1 | -
2-C-methyl-D-erythritol 2,4-cyclodiphosphate synthase | 2-phospho-4-(cytidine 5'-diphospho)-2-C-methyl-D-erythritol → 2-C-methyl-D-erythritol 2,4-cyclodiphosphate + CMP | cytosol | 4.6.1.12 | WP_018682459.1 | -
2C-methyl-D-erythritol 2,4 cyclodiphosphate dehydratase | 2-C-methyl-D-erythritol 2,4-cyclodiphosphate + NADH → 1-hydroxy-2-methyl-2-(E)-butenyl 4-diphosphate + H2O + NAD+ | cytosol | - | WP_018682003.1 | -
1-hydroxy-2-methyl-2-(E)-butenyl 4-diphosphate reductase (dmpp) | H+ + 1-hydroxy-2-methyl-2-(E)-butenyl 4-diphosphate + NADH → Dimethylallyl diphosphate + H2O + NAD+ | cytosol | 1.17.1.2 | WP_018683633.1 or WP_018683953.1 | -
Dimethylallyltranstransferase | Dimethylallyl diphosphate + Isopentenyl diphosphate → Geranyl diphosphate + Diphosphate | cytosol | 2.5.1.1 | WP_018685790.1 or WP_018686368.1 | -
Geranyltranstransferase | Geranyl diphosphate + Isopentenyl diphosphate → Farnesyl diphosphate + Diphosphate | cytosol | 2.5.1.10 | WP_018686266.1 or WP_018686368.1 or WP_033400669.1 | -
Heme O synthase | Farnesyl diphosphate + H2O + Protoheme → Heme O + Diphosphate | cytosol | 2.5.1.- | - | -
Octaprenyl pyrophosphate synthase | Farnesyl diphosphate + 5 Isopentenyl diphosphate → All-trans-Octaprenyl diphosphate + 5 Diphosphate | cytosol | 2.5.1.90 | WP_018686368.1 | -
1,4-dihydroxy-2-naphthoate octaprenyltransferase | 1,4-Dihydroxy-2-naphthoate + All-trans-Octaprenyl diphosphate → 2-Demethylmenaquinone 8 + CO2 + H+ + Diphosphate | cytosol | - | WP_026316658.1 | -
S-adenosylmethione:2-demethylmenaquinone methyltransferase | 2-Demethylmenaquinone 8 + S-Adenosyl-L-methionine → S-Adenosyl-L-homocysteine + H+ + Menaquinone 8 | cytosol | - | WP_018680345.1 | -
Isopentenyl-diphosphate D-isomerase | Isopentenyl diphosphate ⇌ Dimethylallyl diphosphate | cytosol | 5.3.3.2 | WP_018684187.1 | -
1-hydroxy-2-methyl-2-(E)-butenyl 4-diphosphate reductase (ipdp) | H+ + 1-hydroxy-2-methyl-2-(E)-butenyl 4-diphosphate + NADH → H2O + Isopentenyl diphosphate + NAD+ | cytosol | 1.17.1.2 | WP_018683633.1 or WP_018683953.1 | -
Pyridoxine 5'-phosphate synthase | 1-deoxy-D-xylulose 5-phosphate + NAD+ + O-Phospho-4-hydroxy-L-threonine → CO2 + H+ + 2 H2O + NADH + Pyridoxine 5'-phosphate + Phosphate | cytosol | - | - | -
Pyridoxine 5'-phosphate oxidase | O2 + Pyridoxine 5'-phosphate → Hydrogen peroxide + Pyridoxal 5'-phosphate | cytosol | 1.4.3.5 | WP_018682593.1 or WP_018682746.1 | -
D-alanine transaminase | D-Alanine + Pyridoxal 5'-phosphate → Pyridoxamine 5'-phosphate + Pyruvate | cytosol | - | - | -
Hypothetical enyme | H2O + Pyridoxamine 5'-phosphate → Phosphate + Pyridoxamine | cytosol | 3.1.3.74 | WP_026316227.1 | -
Pyridoxamine 5'-phosphate oxidase | H2O + O2 + Pyridoxamine 5'-phosphate → Hydrogen peroxide + Ammonium + Pyridoxal 5'-phosphate | cytosol | 1.4.3.5 | WP_018682593.1 or WP_018682746.1 | -
Pyridoxal 5-phosphate phosphatase | H2O + Pyridoxal 5'-phosphate → Phosphate + Pyridoxal | cytosol | 3.1.3.74 | WP_018683438.1 or WP_026316227.1 | -
Pyridoxal kinase | ATP + Pyridoxal → ADP + H+ + Pyridoxal 5'-phosphate | cytosol | 2.7.1.35 | - | -
Pyridoxine 5-phosphate phosphatase | H2O + Pyridoxine 5'-phosphate → Phosphate + Pyridoxine | cytosol | 3.1.3.74 | WP_018683438.1 or WP_026316227.1 | -
Thiazole phosphate synthesis | ATP + L-Cysteine + 1-deoxy-D-xylulose 5-phosphate + L-Tyrosine → 4-Methyl-5-(2-phosphoethyl)-thiazole + L-Alanine + AMP + CO2 + H+ + H2O + Diphosphate + 4-Hydroxy-benzyl alcohol | cytosol | - | WP_018682501.1 or WP_026316215.1 | -
Thiamine-phosphate diphosphorylase | 2-Methyl-4-amino-5-hydroxymethylpyrimidine diphosphate + 4-Methyl-5-(2-phosphoethyl)-thiazole + H+ → Diphosphate + Thiamin monophosphate | cytosol | 2.5.1.3 | WP_018682498.1 | -
Thiamine-phosphate kinase | ATP + Thiamin monophosphate → ADP + Thiamine diphosphate | cytosol | 2.7.4.16 | WP_018682095.1 | -
2-oxoglutarate decarboxylase | 2-Oxoglutarate + H+ + Thiamine diphosphate → CO2 + Succinate semialdehyde-thiamin diphosphate anion | cytosol | 4.1.1.71 | WP_018684870.1 | -
2-succinyl-6-hydroxy-2,4-cyclohexadiene 1-carboxylate synthase | Isochorismate + Succinate semialdehyde-thiamin diphosphate anion → 2-Succinyl-6-hydroxy-2,4-cyclohexadiene-1-carboxylate + Pyruvate + Thiamine diphosphate | cytosol | - | WP_018684870.1 | -
O-succinylbenzoate-CoA synthase | 2-Succinyl-6-hydroxy-2,4-cyclohexadiene-1-carboxylate → H2O + O-Succinylbenzoate | cytosol | 4.2.1.113 | WP_084477047.1 | -
O-succinylbenzoate-CoA ligase | ATP + CoA + O-Succinylbenzoate → AMP + Diphosphate + O-Succinylbenzoyl-CoA | cytosol | 6.2.1.26 | WP_018680264.1 or WP_018684865.1 | -
Naphthoate synthase | O-Succinylbenzoyl-CoA → CoA + 1,4-Dihydroxy-2-naphthoate | cytosol | 4.1.3.36 | WP_018684868.1 | -
Thiamin pyrophosphatase | H2O + Thiamine diphosphate → H+ + Phosphate + Thiamin monophosphate | cytosol | 3.6.1.15 | WP_084477244.1 | -
Aspartate 1-decarboxylase | L-Aspartate + H+ → Beta-Alanine + CO2 | cytosol | 4.1.1.15 | WP_018683829.1 or WP_018687162.1 | -
Pantothenate synthase | Beta-Alanine + ATP + (R)-Pantoate → AMP + H+ + (R)-Pantothenate + Diphosphate | cytosol | 6.3.2.1 | WP_018683830.1 | -
Pantothenate kinase | ATP + (R)-Pantothenate → D-4'-Phosphopantothenate + ADP + H+ | cytosol | 2.7.1.33 | WP_018683473.1 or WP_018683828.1 | -
Phosphopantothenate-cysteine ligase | D-4'-Phosphopantothenate + CTP + L-Cysteine → N-((R)-4-Phosphopantothenoyl)-L-cysteine + CMP + H+ + Diphosphate | cytosol | 6.3.2.5 | WP_018681799.1 or WP_018686176.1 | -
Phosphopantothenoylcysteine decarboxylase | N-((R)-4-Phosphopantothenoyl)-L-cysteine + H+ → CO2 + Pantetheine 4'-phosphate | cytosol | 4.1.1.36 | WP_018681799.1 or WP_018686168.1 or WP_018686176.1 | -
Pantetheine-phosphate adenylyltransferase | ATP + H+ + Pantetheine 4'-phosphate → Dephospho-CoA + Diphosphate | cytosol | 2.7.7.3 | WP_018682084.1 | -
Dephospho-CoA kinase | ATP + Dephospho-CoA → ADP + CoA + H+ | cytosol | 2.7.1.24 | WP_018683630.1 | -
L-aspartate oxidase | L-Aspartate + Fumarate → H+ + Iminoaspartate + Succinate | cytosol | 1.5.99 | WP_018684522.1 | -
Quinolinate synthase | Dihydroxyacetone phosphate + Iminoaspartate → 2 H2O + Phosphate + Quinolinate | cytosol | 2.5.1.72 | WP_018684523.1 | -
Nicotinate-nucleotide diphosphorylase (carboxylating) | 2 H+ + 5-Phospho-alpha-D-ribose 1-diphosphate + Quinolinate → CO2 + Nicotinate D-ribonucleotide + Diphosphate | cytosol | 2.4.2.19 | WP_018684521.1 | -
Biotin synthase (ala-L producing) | L-Cysteine + Dethiobiotin → L-Alanine + Biotin + 2 H+ | cytosol | - | WP_018684528.1 | -
Biotin synthase | Dethiobiotin + 2 Sulfur ⇌ Biotin + Hydrogen sulfide | cytosol | 2.8.1.6 | WP_018681820.1 or WP_018684528.1 | -
Cobinamide adenyltransferase | ATP + Cobinamide + H+ ⇌ Adenosyl cobinamide + Inorganic triphosphate | cytosol | 2.5.1.17 | WP_018680741.1 | -
Cob(I)alamin adenosyltransferase | ATP + Cob(I)alamin + H+ ⇌ Adenosylcobalamin + Inorganic triphosphate | cytosol | 2.5.1.17 | WP_018680741.1 | -
Cobinamide adenyltransferase | ATP + Cobinamide + H2O → Adenosyl cobinamide + Phosphate + Diphosphate | cytosol | - | - | -
Cob(I)alamin adenosyltransferase | ATP + Cob(I)alamin + H2O → Adenosylcobalamin + Phosphate + Diphosphate | cytosol | 2.5.1.17 | - | -
Cyclic pyranopterin monophosphate synthase | GTP + H2O → Cyclic pyranopterin monophosphate + Diphosphate | cytosol | 4.1.99.18 | WP_018686059.1 and WP_033400538.1 | -
Molybdopterin synthase | Cyclic pyranopterin monophosphate + Cu2+ + 2 MoaD Protein with thiocarboxylate → 5 H+ + 2 MoaD Protein with carboxylate + Molybdopterin | cytosol | - | - | -
Molybdopterin synthase sulfurylase | ATP + H+ + MoaD Protein with carboxylate → MoaD Protein with bound AMP + Diphosphate | cytosol | - | WP_018680146.1 | -
MoaD sulfuration (nadh, assumed) | IscS with bound sulfur + MoaD Protein with bound AMP + NADH → AMP + IscS sulfur acceptor protein + MoaD Protein with thiocarboxylate + NAD+ | cytosol | - | - | -
ISC Cysteine desulfuration | L-Cysteine + IscS sulfur acceptor protein → L-Alanine + IscS with bound sulfur | cytosol | - | WP_018682154.1 | -
Molybdopterin adenylyltransferase | ATP + H+ + Molybdopterin → Adenylated molybdopterin + Diphosphate | cytosol | 2.7.7.75 | WP_018682553.1 | -
Bis-molybdenum cofactor synthase | Molybdenum cofactor + Adenylated molybdopterin → AMP + Bis-molybdenum cofactor + Cu2+ | cytosol | - | WP_018682515.1 or WP_018683338.1 | -
Bis-molybdopterin guanine dinucleotide synthase (single GDP) | Bis-molybdenum cofactor + GTP + H+ → Bis-molybdopterin mono-guanine dinucleotide + Diphosphate | cytosol | - | - | -
Bis-molybdopterin guanine dinucleotide synthase | Bis-molybdopterin mono-guanine dinucleotide + GTP + H+ → Bis-molybdopterin guanine dinucleotide + Diphosphate | cytosol | - | - | -
Molybdenum cofactor synthase | 2 H+ + Molybdate + Adenylated molybdopterin → AMP + Cu2+ + H2O + Molybdenum cofactor | cytosol | - | WP_018682515.1 or WP_018683338.1 | -
3,4-Dihydroxy-2-butanone-4-phosphate synthase | D-Ribulose 5-phosphate → 3,4-dihydroxy-2-butanone 4-phosphate + Formate + H+ | cytosol | 4.1.99.12 | - | -
Riboflavin synthase | 4-(1-D-Ribitylamino)-5-aminouracil + 3,4-dihydroxy-2-butanone 4-phosphate → 6,7-Dimethyl-8-(1-D-ribityl)lumazine + 2 H2O + Phosphate | cytosol | 2.5.1.78 | WP_018686096.1 and WP_018686098.1 | -
Riboflavin synthase | 2 6,7-Dimethyl-8-(1-D-ribityl)lumazine → 4-(1-D-Ribitylamino)-5-aminouracil + Riboflavin | cytosol | 2.5.1.9 | WP_018686096.1 and WP_018686098.1 | -
Riboflavin kinase | ATP + Riboflavin → ADP + FMN + H+ | cytosol | 2.7.1.26 | WP_084476734.1 or WP_084477384.1 | -
FMN adenylyltransferase | ATP + FMN + H+ → FAD + Diphosphate | cytosol | 2.7.7.2 | WP_084477384.1 | -
FMN reductase | FMN + H+ + NADH → Reduced FMN + NAD+ | cytosol | 1.5.1.42 | WP_018681197.1 or WP_018681713.1 or WP_018686214.1 | -
FMN reductase | FMN + H+ + NADPH → Reduced FMN + NADP+ | cytosol | 1.5.1.39 | WP_018681197.1 or WP_018686214.1 | -
Erythrose 4-phosphate dehydrogenase | D-Erythrose 4-phosphate + H2O + NAD+ ⇌ 4-Phospho-D-erythronate + 2 H+ + NADH | cytosol | 1.2.1.72 | - | -
Erythronate 4-phosphate (4per) dehydrogenase | 4-Phospho-D-erythronate + NAD+ ⇌ H+ + NADH + 2-Oxo-3-hydroxy-4-phosphobutanoate | cytosol | 1.1.1.290 | - | -
O-Phospho-4-hydroxy-L-threonine:2-oxoglutarate aminotransferase | L-Glutamate + 2-Oxo-3-hydroxy-4-phosphobutanoate ⇌ 2-Oxoglutarate + O-Phospho-4-hydroxy-L-threonine | cytosol | 2.6.1.52 | WP_018682584.1 | -
4-Hydroxy-L-threonine synthase | H2O + O-Phospho-4-hydroxy-L-threonine → 4-Hydroxy-L-threonine + Phosphate | cytosol | 4.2.3.1 | WP_018685647.1 | -
4-Hydroxy-L-threonine kinase | 4-Hydroxy-L-threonine + ATP → ADP + H+ + O-Phospho-4-hydroxy-L-threonine | cytosol | 2.7.1 | - | -
GDP diphosphokinase | ATP + GDP → AMP + H+ + Guanosine 3',5'-bis(diphosphate) | cytosol | 2.7.6.5 | WP_018683160.1 | -
Guanosine-3',5'-bis(diphosphate) 3'-diphosphatase | H2O + Guanosine 3',5'-bis(diphosphate) → GDP + Diphosphate | cytosol | 3.1.7.2 | WP_018683160.1 or WP_018683282.1 | -
Glutathione oxidoreductase | Oxidized glutathione + H+ + NADPH ⇌ 2 Reduced glutathione + NADP+ | cytosol | 1.8.1.7 | WP_018681994.1 | -
Glutathione hydralase (periplasmic) | Reduced glutathione + H2O → Cys-Gly + L-Glutamate | periplasm | 3.4.19, 3.4.19.13 | WP_018681037.1 or WP_051114960.1 | -
GTP cyclohydrolase I | GTP + H2O → 2-Amino-4-hydroxy-6-(erythro-1,2,3-trihydroxypropyl)dihydropteridine triphosphate + Formate + H+ | cytosol | 3.5.4.16 | WP_018683838.1 | -
Dihydroneopterin triphosphate pyrophosphatase | 2-Amino-4-hydroxy-6-(erythro-1,2,3-trihydroxypropyl)dihydropteridine triphosphate + H2O → Dihydroneopterin monophosphate + H+ + Diphosphate | cytosol | 3.6.1.67 | WP_018681653.1 or WP_018684073.1 or WP_018684403.1 or WP_051114974.1 or WP_084476798.1 or WP_084477232.1 or WP_084477376.1 | -
Dihydroneopterin monophosphate dephosphorylase | Dihydroneopterin monophosphate + H2O → Dihydroneopterin + Phosphate | cytosol | 3.6.1.- | WP_018685400.1 or WP_018685742.1 or WP_026316737.1 or WP_084476798.1 | -
Dihydroneopterin aldolase reversible | Dihydroneopterin ⇌ 6-hydroxymethyl dihydropterin + Glycolaldehyde | cytosol | 4.1.2.25 | WP_018683836.1 | -
6-hydroxymethyl-dihydropterin pyrophosphokinase | 6-hydroxymethyl dihydropterin + ATP → 6-hydroxymethyl-dihydropterin pyrophosphate + AMP + H+ | cytosol | 2.7.6.3 | - | -
GTP cyclohydrolase II (25drapp) | GTP + 3 H2O → 2,5-Diamino-6-(ribosylamino)-4-(3H)-pyrimidinone 5'-phosphate + Formate + 2 H+ + Diphosphate | cytosol | 3.5.4.25 | - | -
Diaminohydroxyphosphoribosylaminopryrimidine deaminase (25drapp) | 2,5-Diamino-6-(ribosylamino)-4-(3H)-pyrimidinone 5'-phosphate + H+ + H2O → 5-Amino-6-(5'-phosphoribosylamino)uracil + Ammonium | cytosol | 3.5.4.26 | WP_018686491.1 or WP_051114981.1 | -
5-amino-6-(5-phosphoribosylamino)uracil reductase | 5-Amino-6-(5'-phosphoribosylamino)uracil + H+ + NADPH → 5-Amino-6-(5'-phosphoribitylamino)uracil + NADP+ | cytosol | 1.1.1.193 | WP_018680580.1 or WP_018684626.1 or WP_018686491.1 | -
Pyrimidine phosphatase | 5-Amino-6-(5'-phosphoribitylamino)uracil + H2O → 4-(1-D-Ribitylamino)-5-aminouracil + Phosphate | cytosol | 3.1.3.- | - | -
GTP diphosphokinase | ATP + GTP → AMP + Guanosine 3'-diphosphate 5'-triphosphate + H+ | cytosol | 2.7.6.5 | WP_018683160.1 or WP_026316843.1 | -
Guanosine 3'-diphosphate 5'-triphosphate 3'-diphosphatase | Guanosine 3'-diphosphate 5'-triphosphate + H2O → GTP + Diphosphate | cytosol | 3.1.7.2 | WP_018683160.1 or WP_018683282.1 | -
Hydroxymethylpyrimidine kinase (ATP) | 4-Amino-5-hydroxymethyl-2-methylpyrimidine + ATP → 4-Amino-2-methyl-5-phosphomethylpyrimidine + ADP + H+ | cytosol | 2.7.1.49 | WP_018682504.1 or WP_018684996.1 | -
Phosphomethylpyrimidine kinase | 4-Amino-2-methyl-5-phosphomethylpyrimidine + ATP → 2-Methyl-4-amino-5-hydroxymethylpyrimidine diphosphate + ADP | cytosol | 2.7.4.7 | WP_018682504.1 | -
2-Methyl-4-amino-5-hydroxymethylpyrimidine diphosphatase | 2-Methyl-4-amino-5-hydroxymethylpyrimidine diphosphate + H2O → 4-Amino-2-methyl-5-phosphomethylpyrimidine + H+ + Phosphate | cytosol | - | WP_084477244.1 | -
Isochorismate synthase | Chorismate ⇌ Isochorismate | cytosol | 5.4.4.2 | WP_018683802.1 | -
Isochorismatase | H2O + Isochorismate → 2,3-Dihydro-2,3-dihydroxybenzoate + Pyruvate | cytosol | 3.3.2.1 | WP_018685477.1 or WP_033400798.1 | -
2,3-dihydro-2,3-dihydroxybenzoate dehydrogenase | 2,3-Dihydro-2,3-dihydroxybenzoate + NAD+ ⇌ 2,3-Dihydroxybenzoate + H+ + NADH | cytosol | 1.3.1.28 | WP_018685553.1 | -
2,3-dihydroxybenzoate adenylate synthase | 2,3-Dihydroxybenzoate + ATP + H+ → (2,3-Dihydroxybenzoyl)adenylate + Diphosphate | cytosol | 2.7.7.58 | WP_018681761.1 or WP_018683801.1 | -
Enterochelin synthase | 3 (2,3-Dihydroxybenzoyl)adenylate + 3 L-seryl-AMP → 6 AMP + Enterochelin + 9 H+ | cytosol | - | WP_018682298.1 or WP_026315896.1 | -
3-methyl-2-oxobutanoate hydroxymethyltransferase | 3-Methyl-2-oxobutanoate + H2O + 5,10-Methylenetetrahydrofolate → 2-Dehydropantoate + 5,6,7,8-Tetrahydrofolate | cytosol | 2.1.2.11 | WP_084477428.1 | -
2-dehydropantoate 2-reductase | 2-Dehydropantoate + H+ + NADPH → NADP+ + (R)-Pantoate | cytosol | 1.1.1.169 | WP_018681953.1 | -
NAD diphosphatase | H2O + NAD+ → AMP + 2 H+ + NMN | cytosol | 3.6.1.9 | WP_018686290.1 or WP_026316722.1 | -
Nicotinamide-nucleotide adenylyltransferase | ATP + H+ + NMN → NAD+ + Diphosphate | cytosol | 2.7.7.18 | WP_018686093.1 | -
NAD kinase | ATP + NAD+ → ADP + H+ + NADP+ | cytosol | 2.7.1.23 | WP_018685903.1 | -
NAD nucleosidase | H2O + NAD+ → ADPribose + H+ + Nicotinamide | cytosol | 3.5.1.- | - | -
Nicotinamidase | H2O + Nicotinamide → Nicotinate + Ammonium | cytosol | 3.5.1.19 | WP_018685314.1 or WP_018686889.1 or WP_026316753.1 | -
NAD synthase (nh3) | ATP + Deamino-NAD+ + Ammonium → AMP + H+ + NAD+ + Diphosphate | cytosol | 6.3.1.5 | WP_018686323.1 | -
Ribosylnicotinamide kinase | ATP + N Ribosylnicotinamide C11H15N2O5 → ADP + H+ + NMN | cytosol | 2.7.1.22 | WP_084477367.1 | -
(L-seryl)adenylate synthase | ATP + H+ + L-Serine ⇌ Diphosphate + L-seryl-AMP | cytosol | - | WP_018682965.1 | -
Coproporphyrinogen oxidase (O2 required) | Coproporphyrinogen III + 2 H+ + O2 → 2 CO2 + 2 H2O + Protoporphyrinogen IX | cytosol | 1.3.3.3 | WP_084477140.1 | -
Protoporphyrinogen oxidase (aerobic) | 1.5 O2 + Protoporphyrinogen IX → 3 H2O + Protoporphyrin | cytosol | 1.3.3.4 | WP_018685770.1 or WP_018686835.1 or WP_026316616.1 | -
Ferrochelatase | Fe2+ + Protoporphyrin → 2 H+ + Protoheme | cytosol | 4.99.1.1 | WP_018683539.1 | -
Protoporphyrinogen oxidase (anaerobic) | 3 Fumarate + Protoporphyrinogen IX → Protoporphyrin + 3 Succinate | cytosol | 1.3.3.4 | WP_018686835.1 | -
Glutamate-1-semialdehyde aminotransferase | L-Glutamate 1-semialdehyde ⇌ 5-Amino-4-oxopentanoate | cytosol | 5.4.3.8 | WP_018680222.1 or WP_033400985.1 | -
Porphobilinogen synthase | 2 5-Amino-4-oxopentanoate → H+ + 2 H2O + Porphobilinogen | cytosol | 4.2.1.24 | WP_018684840.1 | -
Hydroxymethylbilane synthase | H2O + 4 Porphobilinogen → Hydroxymethylbilane + 4 Ammonium | cytosol | 4.3.1.8 | WP_018684838.1 | -
Uroporphyrinogen-III synthase | Hydroxymethylbilane → H2O + Uroporphyrinogen III | cytosol | 4.2.1.75 | WP_018684839.1 | -
Uroporphyrinogen methyltransferase | 2 S-Adenosyl-L-methionine + Uroporphyrinogen III → 2 S-Adenosyl-L-homocysteine + Dihydrosirohydrochlorin + H+ | cytosol | 2.1.1.107 | WP_018681978.1 | -
Sirohydrochlorin dehydrogenase (NAD) | Dihydrosirohydrochlorin + NAD+ → H+ + NADH + Sirohydrochlorin | cytosol | 1.3.1.76 | WP_018681978.1 | -
Sirohydrochlorin ferrochelatase | Fe2+ + Sirohydrochlorin → 3 H+ + Siroheme | cytosol | 4.99.1.4 | WP_018681978.1 | -
SHCHD3 | Dihydrosirohydrochlorin + NAD+ → H+ + NADH + Sirohydrochlorin 2 | cytosol | - | WP_018681978.1 | -
Uroporphyrinogen decarboxylase (uroporphyrinogen III) | 4 H+ + Uroporphyrinogen III → 4 CO2 + Coproporphyrinogen III | cytosol | 4.1.1.37 | WP_018684648.1 | -
Glutamyl-tRNA reductase | L-Glutamyl-tRNA(Glu) + H+ + NADPH → L-Glutamate 1-semialdehyde + NADP+ + TRNA (Glu) | cytosol | 1.2.1.70 | WP_051114930.1 | -
Glutamyl-tRNA synthetase | ATP + L-Glutamate + TRNA (Glu) → AMP + L-Glutamyl-tRNA(Glu) + Diphosphate | cytosol | 6.1.1.24 | WP_026317077.1 | -